Polyprenyl Metabolism in Corynebacterium doosanense CAU 212 DSM 45436
Subsystem of EMBL GEMs Corynebacterium doosanense CAU 212 DSM 45436, a genome-scale metabolic model of Corynebacterium doosanense CAU 212 DSM 45436. It holds 4 reactions and 1 gene.
The model file names no subsystems; reactions are grouped by the subsystem or pathway that their identifiers have in BiGG, VMH, KEGG or MetaCyc, so a group may be only a fragment of its pathway.

1. DCPDPS
   Farnesyl diphosphate + 7 Isopentenyl diphosphate => 7 Diphosphate + (E,E,E,E,E,E,E,Z,Z) Decaprenyl diphosphate  (cytosol)

2. UDPDPS2
   Isopentenyl diphosphate + (E,E,E,E,E,E,E,Z,Z) Decaprenyl diphosphate => Diphosphate + Undecaprenyl diphosphate  (cytosol)
   Genes: WP_018020733.1

3. Decaprenyl synthase, EC 2.5.1.91
   Farnesyl diphosphate + 7 Isopentenyl diphosphate => 7 Diphosphate + All trans Decaprenyl diphosphate  (cytosol)

4. Undecaprenyl-diphosphate synthase
   Isopentenyl diphosphate + All trans Decaprenyl diphosphate => Diphosphate + Undecaprenyl diphosphate  (cytosol)
   Genes: WP_018020733.1